A KEGG organism pathway
Organism: Amycolatopsis bartoniae (Prokaryotes > Bacteria > Actinomycetota > Amycolatopsis)
The steps and any description are KEGG's general ones. This genome's genes are matched to them by orthology.

Reaction sequence 1:
Step 1: D-Glyceraldehyde 3-phosphate + Pyruvate <=> 1-Deoxy-D-xylulose 5-phosphate. Pyruvate + D-Glyceraldehyde 3-phosphate <=> 1-Deoxy-D-xylulose 5-phosphate + CO2 (R05636, EC 2.2.1.7). Catalysed by 1-deoxy-D-xylulose-5-phosphate synthase: dxs (AMYBAR_005481).
Step 2: 1-Deoxy-D-xylulose 5-phosphate => 2-C-Methyl-D-erythritol 4-phosphate. 2-C-Methyl-D-erythritol 4-phosphate + NADP+ <=> 1-Deoxy-D-xylulose 5-phosphate + NADPH + H+ (R05688, EC 1.1.1.267). Catalysed by 1-deoxy-D-xylulose-5-phosphate reductoisomerase: dxr (AMYBAR_001630).
Step 3: 2-C-Methyl-D-erythritol 4-phosphate => 4-(Cytidine 5'-diphospho)-2-C-methyl-D-erythritol. 2-C-Methyl-D-erythritol 4-phosphate + CTP <=> 4-(Cytidine 5'-diphospho)-2-C-methyl-D-erythritol + Diphosphate (R05633, EC 2.7.7.60). Catalysed by 2-C-methyl-D-erythritol 4-phosphate cytidylyltransferase: AMYBAR_005867, AMYBAR_006889.
Step 4: 4-(Cytidine 5'-diphospho)-2-C-methyl-D-erythritol => 2-Phospho-4-(cytidine 5'-diphospho)-2-C-methyl-D-erythritol. 4-(Cytidine 5'-diphospho)-2-C-methyl-D-erythritol + ATP <=> 2-Phospho-4-(cytidine 5'-diphospho)-2-C-methyl-D-erythritol + ADP (R05634, EC 2.7.1.148). Catalysed by 4-diphosphocytidyl-2-C-methyl-D-erythritol kinase: AMYBAR_006512.
Step 5: 2-Phospho-4-(cytidine 5'-diphospho)-2-C-methyl-D-erythritol => 2-C-Methyl-D-erythritol 2,4-cyclodiphosphate. 2-Phospho-4-(cytidine 5'-diphospho)-2-C-methyl-D-erythritol <=> 2-C-Methyl-D-erythritol 2,4-cyclodiphosphate + CMP (R05637, EC 4.6.1.12). Catalysed by 2-C-methyl-D-erythritol 2,4-cyclodiphosphate synthase: ispF (AMYBAR_006890).
Step 6: 2-C-Methyl-D-erythritol 2,4-cyclodiphosphate => 1-Hydroxy-2-methyl-2-butenyl 4-diphosphate. 2-C-Methyl-D-erythritol 2,4-cyclodiphosphate + 2 Reduced ferredoxin <=> 1-Hydroxy-2-methyl-2-butenyl 4-diphosphate + H2O + 2 Oxidized ferredoxin (R08689, EC 1.17.7.1). Catalysed by (E)-4-hydroxy-3-methylbut-2-enyl-diphosphate synthase: ispG (AMYBAR_001632). Alternatively: 1-Hydroxy-2-methyl-2-butenyl 4-diphosphate + H2O + Oxidized flavodoxin <=> 2-C-Methyl-D-erythritol 2,4-cyclodiphosphate + Reduced flavodoxin (R10859, EC 1.17.7.3). Catalysed by (E)-4-hydroxy-3-methylbut-2-enyl-diphosphate synthase: ispG.
Step 7: 1-Hydroxy-2-methyl-2-butenyl 4-diphosphate => Isopentenyl diphosphate. 1-Hydroxy-2-methyl-2-butenyl 4-diphosphate + 2 Reduced ferredoxin + 2 H+ <=> Isopentenyl diphosphate + 2 Oxidized ferredoxin + H2O (R05884, EC 1.17.7.4). Catalysed by 4-hydroxy-3-methylbut-2-en-1-yl diphosphate reductase: ispH (AMYBAR_002165), ispH (AMYBAR_004219), AMYBAR_006401.
Step 8: Isopentenyl diphosphate <=> Dimethylallyl diphosphate (R01123, EC 5.3.3.2). Catalysed by isopentenyl-diphosphate Delta-isomerase: idi (AMYBAR_001968).

Reaction sequence 2:
Step 1: Dimethylallyl diphosphate + Isopentenyl diphosphate => Geranyl diphosphate. Dimethylallyl diphosphate + Isopentenyl diphosphate <=> Diphosphate + Geranyl diphosphate (R01658, EC 2.5.1.1). Catalysed by geranylgeranyl diphosphate synthase, type I: AMYBAR_002166, AMYBAR_003572, AMYBAR_004221, AMYBAR_005777.
Step 2: Geranyl diphosphate + Isopentenyl diphosphate => trans,trans-Farnesyl diphosphate. Geranyl diphosphate + Isopentenyl diphosphate <=> Diphosphate + trans,trans-Farnesyl diphosphate (R02003, EC 2.5.1.10). Catalysed by geranylgeranyl diphosphate synthase, type I: AMYBAR_002166, AMYBAR_003572, AMYBAR_004221, AMYBAR_005777.
Step 3: trans,trans-Farnesyl diphosphate + Isopentenyl diphosphate => Geranylgeranyl diphosphate. trans,trans-Farnesyl diphosphate + Isopentenyl diphosphate <=> Diphosphate + Geranylgeranyl diphosphate (R02061, EC 2.5.1.29). Catalysed by geranylgeranyl diphosphate synthase, type I: AMYBAR_002166, AMYBAR_003572, AMYBAR_004221, AMYBAR_005777.

Further reactions:
Acetyl-CoA <=> Acetoacetyl-CoA. 2 Acetyl-CoA <=> CoA + Acetoacetyl-CoA (R00238, EC 2.3.1.9). Catalysed by acetyl-CoA C-acetyltransferase: AMYBAR_003878, AMYBAR_003941, AMYBAR_003954, AMYBAR_004051, AMYBAR_004092, AMYBAR_004664, AMYBAR_005532, AMYBAR_006157, AMYBAR_006280, AMYBAR_006440, AMYBAR_007291.
trans-Anhydromevalonate 5-phosphate => Isopentenyl phosphate. trans-Anhydromevalonate 5-phosphate <=> Isopentenyl phosphate + CO2 (R12895, EC 4.1.1.126). Catalysed by flavin prenyltransferase: AMYBAR_006109.
Geranyl diphosphate + Isopentenyl diphosphate => 2-cis,6-trans-Farnesyl diphosphate. Geranyl diphosphate + Isopentenyl diphosphate <=> 2-cis,6-trans-Farnesyl diphosphate + Diphosphate (R08528, EC 2.5.1.68). Catalysed by short-chain Z-isoprenyl diphosphate synthase: AMYBAR_006420.
1-Hydroxy-2-methyl-2-butenyl 4-diphosphate => Dimethylallyl diphosphate. Dimethylallyl diphosphate + 2 Oxidized ferredoxin + H2O <=> 1-Hydroxy-2-methyl-2-butenyl 4-diphosphate + 2 Reduced ferredoxin + 2 H+ (R08210, EC 1.17.7.4). Catalysed by 4-hydroxy-3-methylbut-2-en-1-yl diphosphate reductase: ispH, AMYBAR_006401.
trans,trans-Farnesyl diphosphate => di-trans,poly-cis-Undecaprenyl diphosphate. trans,trans-Farnesyl diphosphate + 8 Isopentenyl diphosphate <=> di-trans,poly-cis-Undecaprenyl diphosphate + 8 Diphosphate (R06447, EC 2.5.1.31). Catalysed by undecaprenyl diphosphate synthase: AMYBAR_001832.

This pathway is Terpenoid backbone biosynthesis - Amycolatopsis bartoniae.
KEGG pathway abar00900
Class: Metabolism > Metabolism of terpenoids and polyketides

Modules complete in this genome:
C10-C20 isoprenoid biosynthesis, bacteria (M00364)
C10-C20 isoprenoid biosynthesis, archaea (M00365)
C5 isoprenoid biosynthesis, non-mevalonate pathway (M00096)
